Pentose phosphate pathway in Idiomarina loihiensis L2TR

Genome GCF_000008465.1 (Gammaproteobacteria); 3 of 8 orthologous groups present.

- Rpe, Ribulose-5-phosphate 3-epimerase (COG0036; EC 5.1.3.1): IL_RS11945 (WP_011235550.1, 224 aa)
- RpiA, Ribose 5-phosphate isomerase A (COG0120; EC 5.3.1.6): IL_RS10805 (WP_011235331.1, 223 aa)
- TktA, Transketolase (COG0021; EC 2.2.1.1): IL_RS11360 (WP_011235441.1, 666 aa)
Not found in this genome: Zwf (COG0364), Pgl (COG0363), Gnd (COG0362), RpiB (COG0698), TalB (COG0176)
